Organism: Kluyveromyces dobzhanskii CBS 2104. Proteins placed by automatic annotation (unreviewed entries).

Sub-pathway: (S)-tetrahydrodipicolinate from L-aspartate
Step 2 of 4: aspartate-semialdehyde dehydrogenase (EC 1.2.1.11). Genes: KLDO_g2283 (A0A0A8L517)
  L-aspartate 4-semialdehyde + phosphate + NADP(+) = 4-phospho-L-aspartate + NADPH + H(+) [RHEA:24284]

Pathway: L-lysine biosynthesis via DAP pathway (amino-acid biosynthesis) in Kluyveromyces dobzhanskii CBS 2104.
